Cofactor transport in Carica papaya

Organism: Carica papaya. PlantSEED functional roles with their genes and reactions; genes were assigned by protein similarity to curated Arabidopsis enzymes.

Tetrahydrofolate transport
  genes: evm.model.supercontig_6.183, evm.model.supercontig_1119.2
  Tetrahydrofolate [inside] <=> Tetrahydrofolate [outside]
5-Methylenetetrahydrofolate transport
  genes: evm.model.supercontig_6.183, evm.model.supercontig_1119.2
  5-10-Methylenetetrahydrofolate [inside] <=> 5-10-Methylenetetrahydrofolate [outside]
5-Methyltetrahydrofolate transport
  genes: evm.model.supercontig_6.183, evm.model.supercontig_1119.2
  5-Methyltetrahydrofolate [inside] <=> 5-Methyltetrahydrofolate [outside]
10-Formyltetrahydrofolate transport
  genes: evm.model.supercontig_6.183, evm.model.supercontig_1119.2
  10-Formyltetrahydrofolate [inside] <=> 10-Formyltetrahydrofolate [outside]
5-Formyltetrahydrofolate transport
  genes: evm.model.supercontig_6.183, evm.model.supercontig_1119.2
  5-Formyltetrahydrofolate [inside] <=> 5-Formyltetrahydrofolate [outside]
5-Methylenyltetrahydrofolate transport
  genes: evm.model.supercontig_6.183, evm.model.supercontig_1119.2
  5-10-Methenyltetrahydrofolate [inside] <=> 5-10-Methenyltetrahydrofolate [outside]

Class: Cofactors; Transport